Organism: Oryza sativa Japonica Group
Source: MapMan bin assignment (MapMan store resource 541)

Genes assigned to this bin (3):
- LOC4324012 (proteinaceous RNase P 2)
- LOC9266673 (proteinaceous RNase P 1, chloroplastic/mitochondrial)
- LOC4328994 (proteinaceous RNase P 1, chloroplastic/mitochondrial)

MapMan bin: RNA processing > RNA modification > RNA 5'-end processing > protein-only ribonuclease (RNase P)
Identifier: 16.2.1.3
Parent bin: RNA processing > RNA modification > RNA 5'-end processing
